Pentose phosphate pathway in Orbus hercynius

Class: Carbohydrate degradation. Proteins placed by automatic annotation (unreviewed entries).

Sub-pathway: D-ribose 5-phosphate from D-ribulose 5-phosphate (non-oxidative stage)
Step 1 of 1: ribose-5-phosphate isomerase (EC 5.3.1.6). Genes: rpiA (DES39_1270, A0A495RF33)
  aldehydo-D-ribose 5-phosphate = D-ribulose 5-phosphate [RHEA:14657]

Sub-pathway: D-glyceraldehyde 3-phosphate and beta-D-fructose 6-phosphate from D-ribose 5-phosphate and D-xylulose 5-phosphate (non-oxidative stage)
Step 2 of 3: transaldolase (EC 2.2.1.2). Genes: tal (DES39_1697, A0A495RE39)
  D-sedoheptulose 7-phosphate + D-glyceraldehyde 3-phosphate = D-erythrose 4-phosphate + beta-D-fructose 6-phosphate [RHEA:17053]

Sub-pathway: D-ribulose 5-phosphate from D-glucose 6-phosphate (oxidative stage)
Step 1 of 3: glucose-6-phosphate dehydrogenase (NADP(+)) (EC 1.1.1.49); glucose-6-phosphate dehydrogenase [NAD(P)(+)] (EC 1.1.1.363). Genes: zwf (DES39_1700, A0A495RCW3)
  D-glucose 6-phosphate + NADP(+) = 6-phospho-D-glucono-1,5-lactone + NADPH + H(+) [RHEA:15841]
Step 2 of 3: 6-phosphogluconolactonase (EC 3.1.1.31). Genes: pgl (DES39_1699, A0A495RD48)
  6-phospho-D-glucono-1,5-lactone + H2O = 6-phospho-D-gluconate + H(+) [RHEA:12556]
Step 3 of 3: phosphogluconate dehydrogenase (NADP(+)-dependent, decarboxylating) (EC 1.1.1.44). Genes: DES39_0991 (A0A495RK65)
  6-phospho-D-gluconate + NADP(+) = D-ribulose 5-phosphate + CO2 + NADPH [RHEA:10116]
